Tex14
Organism: Mus musculus (translated from human by orthology)
Evidence: text mining, prediction, high-throughput screens or automatic expansion of pathway diagrams; not curated as such by hand
Identifier: Q7M6U3
Protein name: Inactive serine/threonine-protein kinase TEX14

Text-mined or predicted regulation:
- Transcription factors without a cited paper, each regulates transcription of Tex14: Cebpa, Egr1, Epas1, Esr1, Ets1, Fos, Foxa1, Foxp1, Gata2, Gata3, Mitf, Prdm14, Sox2, Stat1, Tal1, Tfap2c, Tp53 [PAZAR, DoRothEA confidence D]; Ctcf [ENCODE-proximal, PAZAR, DoRothEA confidence D]; E2f1, Myc [ENCODE-proximal]; Etv6, Ncoa1, Ncoa2, Ncoa3 [ReMap, DoRothEA confidence D]